Cellular response to mitochondrial stress

Organism: Schizosaccharomyces pombe
Source: Reactome R-SPO-9840373; GO: response to mitochondrial depolarisation (GO:0098780)

Inferred computationally, by protein orthology, from the curated human pathway; names of forms and residue numbers follow that pathway's proteins.

Part of: Cellular responses to stress

References, PMID: 37550454, 36323233, 36931256, 36611815, 32132706, 24719224, 32132707, 29440070, 35269393, 24550258, 35388015, 34228161, 37327776, 35163244

Steps (the source gives no order):

Step 1. DELE1(143-515):EIF2AK1 enhances phosphorylation of EIF2S1 (EIF2alpha)
Inputs: EIF2S1:EIF2S2:EIF2S3
Outputs: p-S52-EIF2S1:EIF2S2:EIF2S3
Compartment: cytosol
Where:
  EIF2S1:EIF2S2:EIF2S3 = complex of EIF2S3 (tif213), tif211, tif212
  p-S52-EIF2S1:EIF2S2:EIF2S3 = complex of EIF2S3 (tif213), phospho-tif211, tif212
  phospho-tif211: with O-phospho-L-serine at 52
References, PMID: 32132706, 32132707, 35163244

Step 2. OMA1 hydrolyzes YME1L1
Inputs: YME1L1:Zn2+ hexamer [mitochondrial inner membrane]
Outputs: 6 Zn2+ [mitochondrial intermembrane space]
Catalysed by: OMA1(144-447):Zn2+ [mitochondrial inner membrane], metalloendopeptidase activity (EC 3.4.24.-)
Inhibitors (-): ATP [mitochondrial intermembrane space]
Where:
  YME1L1:Zn2+ hexamer = complex of 6 YME1L1:Zn2+
  YME1L1:Zn2+ = complex of YME1L1 (SPCC965.04c), Zn2+
  OMA1(144-447):Zn2+ = complex of OMA1(144-447) (oma1), Zn2+
References, PMID: 30731091, 26923599, 25433032

Participating genes (5): SPCC965.04c, oma1, tif211, tif212, tif213